# beta-Alanine metabolism - Gluconobacter sphaericus
KEGG pathway gsp00410
Organism: Gluconobacter sphaericus (Prokaryotes > Bacteria > Alphaproteobacteria > Gluconobacter)
Derived from the reference map by orthology, which does not show that the pathway is active here.
Class: Metabolism > Metabolism of other amino acids

## Reactions
- beta-Alanine => Pantothenate. ATP + (R)-Pantoate + beta-Alanine <=> AMP + Diphosphate + Pantothenate (R02473, EC 6.3.2.1). Catalysed by pantoate--beta-alanine ligase: IGS75_09985.
- 5,6-Dihydrouracil <=> 3-Ureidopropionate. 5,6-Dihydrouracil + H2O <=> 3-Ureidopropionate (R02269, EC 3.5.2.2). Catalysed by dihydropyrimidinase: hydA (IGS75_08660).
- 3-Ureidopropionate <=> beta-Alanine. 3-Ureidopropionate + H2O <=> beta-Alanine + CO2 + Ammonia (R00905, EC 3.5.1.6). Catalysed by beta-ureidopropionase / N-carbamoyl-L-amino-acid hydrolase: IGS75_07365.
